AGORA2 Eubacterium dolichum DSM 3991, a genome-scale metabolic model of Eubacterium dolichum DSM 3991: subsystems with one or two reactions

Beta-alanine metabolism
1. Aminobutyraldehyde Dehydrogenase (ABUTD), EC 1.2.1.-, 1.2.1.19, 1.2.1.3
   4-Aminobutanal + Water + Nicotinamide adenine dinucleotide -> 4-Aminobutanoate + 2 proton + Nicotinamide adenine dinucleotide - reduced  (cytosol)
   Genes: 428127.7.peg.1552
2. 4-Aminobutyraldehyde:nad[c]+ oxidoreductase (ABUTR), EC 1.2.1.3
   4-Aminobutanal + Water + Nicotinamide adenine dinucleotide phosphate <-> 4-Aminobutanoate + 2 proton + Nicotinamide adenine dinucleotide phosphate - reduced  (cytosol)
   Genes: 428127.7.peg.1552

Tryptophan metabolism
1. Acetyl Coenzyme A C-Acetyltransferase (ACACT1r), EC 2.3.1.9
   2 Acetyl-CoA <-> Acetoacetyl-CoA + Coenzyme A  (cytosol)
   Genes: 428127.7.peg.1746 or 428127.7.peg.1746
2. tryptophan transaminase (TRPTA), EC 2.6.1.27
   2-Oxoglutarate + L-tryptophan <-> L-glutamate + Indolepyruvate  (cytosol)
   Genes: 428127.7.peg.108

Phosphonate and phosphinate metabolism
1. 2 aminoethylphosphonate pyruvate transaminase (AEPPT), EC 2.6.1.37
   (2-Aminoethyl)phosphonate + Pyruvate -> L-alanine + Phosphonoacetaldehyde  (cytosol)
   Genes: 428127.7.peg.564

Glutathione metabolism
1. Alanyl Aminopeptidase (Cys-Gly) (AMPTASECG), EC 3.4.11.1, 3.4.11.2, 3.4.11.23, 3.4.13.-, 3.4.13.18
   L-cysteinylglycine + Water -> L-cysteine + Glycine  (cytosol)
   Genes: 428127.7.peg.1633 or 428127.7.peg.535 or 428127.7.peg.866

Heme synthesis
1. Coproporphyrinogen Oxidase (O2 Required) (CPPPGO), EC 1.3.3.3
   Coproporphyrinogen III + 2 proton + O2 -> 2 Carbon dioxide + 2 Water + Protoporphyrinogen IX  (cytosol)
   Genes: 428127.7.peg.1080

Cholesterol metabolism
1. Dimethylallyltranstransferase (DMATT), EC 2.5.1.1
   Dimethylallyl diphosphate + Isopentenyl diphosphate -> Geranyl diphosphate + Diphosphate  (cytosol)
   Genes: 428127.7.peg.1044
2. Geranyltranstransferase (GRTT), EC 2.5.1.10
   Geranyl diphosphate + Isopentenyl diphosphate -> Farnesyl diphosphate + Diphosphate  (cytosol)
   Genes: 428127.7.peg.1044

Nucleotide sugar metabolism
1. Glucose-1-Phosphate Thymidylyltransferase (G1PTT), EC 2.7.7.24
   dTTP + D-Glucose 1-phosphate + proton -> dTDP-glucose(2-) + Diphosphate  (cytosol)
   Genes: 428127.7.peg.731
2. DTDPglucose 4, 6-Dehydratase (TDPGDH), EC 4.2.1.46
   dTDP-glucose(2-) -> dTDP-4-dehydro-6-deoxy-alpha-D-glucose(2-) + Water  (cytosol)
   Genes: 428127.7.peg.729

Urea cycle
1. L-Glutamate 5-Semialdehyde Dehydratase (Spontaneous) (G5SADs)
   L-Glutamate 5-semialdehyde -> 1-Pyrroline-5-carboxylate + Water + proton  (cytosol)

Galactose metabolism
1. UTP-Glucose-1-Phosphate Uridylyltransferase (GALU), EC 2.7.7.9
   D-Glucose 1-phosphate + proton + UTP <-> Diphosphate + UDPglucose  (cytosol)
   Genes: 428127.7.peg.740
2. UDPglucose 4-Epimerase (UDPG4E), EC 5.1.3.2
   UDPglucose <-> UDP-D-galactose(2-)  (cytosol)
   Genes: 428127.7.peg.1442 or 428127.7.peg.739

tRNA Charging
1. Glutamyl-tRNA synthetase (GLUTRS), EC 6.1.1.17
   ATP + L-glutamate + tRNA (Glu) -> AMP + L-Glutamyl-tRNA(Glu) + Diphosphate  (cytosol)
   Genes: 428127.7.peg.1482

Inositol phosphate metabolism
1. inositol 2 dehydrogenase (INS2D), EC 1.1.1.18
   myo-inositol + Nicotinamide adenine dinucleotide -> 2-Inosose + proton + Nicotinamide adenine dinucleotide - reduced  (cytosol)
   Genes: 428127.7.peg.1306

Aminophosphonate metabolism
1. phosphonoacetaldehyde hydrolase (PACTH), EC 3.11.1.1
   Water + Phosphonoacetaldehyde -> Acetaldehyde + hydrogenphosphate  (cytosol)
   Genes: 428127.7.peg.563

Oxidative phosphorylation
1. Inorganic Diphosphatase (PPA), EC 3.6.1.1
   Water + Diphosphate -> proton + 2 hydrogenphosphate  (cytosol)
   Genes: 428127.7.peg.828

Plant polysaccharide degradation
1. raffinose hydrolyzing enzyme (RAFH), EC 3.2.1.26
   Water + Raffinose -> D-Fructose + Melibiose  (cytosol)
   Genes: 428127.7.peg.380 or 428127.7.peg.862

Naphthalene degradation
1. Acetyl-CoA:acetoacetyl-CoA transferase, alpha subunit (EC 2.8.3.8) (SNCOAT), EC 2.8.3.-
   Naphthyl-2-methyl-succinic acid + Succinyl-CoA <-> Naphthyl-2-methyl-succinyl-CoA + Succinate  (cytosol)
   Genes: 428127.7.peg.1752

Lipopolysaccharide biosynthesis
1. dTDP-4-dehydrorhamnose reductase, reversible (TDPDRRr), EC 1.1.1.133
   dTDP-4-dehydro-6-deoxy-L-mannose(2-) + proton + Nicotinamide adenine dinucleotide phosphate - reduced <-> dTDP-L-rhamnose + Nicotinamide adenine dinucleotide phosphate  (cytosol)
   Genes: 428127.7.peg.728

ROS detoxification
1. hydrogen peroxide reductase (thioredoxin) (THIORDXi), EC 1.11.1.7
   Hydrogen peroxide + Reduced thioredoxin -> 2 Water + Oxidized thioredoxin  (cytosol)
   Genes: 428127.7.peg.1247

Sulfur metabolism
1. Thioredoxin reductase (EC 1.8.1.9) (TRDRr)
   proton + Nicotinamide adenine dinucleotide phosphate - reduced + Oxidized thioredoxin <-> Nicotinamide adenine dinucleotide phosphate + Reduced thioredoxin  (cytosol)
   Genes: 428127.7.peg.1971

Unassigned
1. ATP:(R)-Glycerate 3-Phosphotransferase Ec:2.7.1.31 (r0339)
   ATP + D-glycerate -> 3-Phospho-D-glycerate + ADP + proton  (cytosol)
   Genes: 428127.7.peg.120